Protein biosynthesis > ribosome biogenesis > large ribosomal subunit (LSU) > LSU processome > pre-60S ribosomal subunit nuclear assembly > assembly factor (SSF1)
Hordeum vulgare, MapMan bin assignment (PLAZA 5.0)

Identifier: 17.1.2.2.1.1
Parent bin: Protein biosynthesis > ribosome biogenesis > large ribosomal subunit (LSU) > LSU processome > pre-60S ribosomal subunit nuclear assembly

Genes assigned to this bin (1):
- Horvu_MOREX_4H01G256900
